Ergosterol biosynthesis in Teratosphaeria nubilosa

Class: Steroid metabolism. Proteins placed by automatic annotation (unreviewed entries).

Other members. Genes: EJ03DRAFT_301132 (A0A6G1KWE6)
